Pathway: Purine metabolism - Flavobacterium album
KEGG pathway falb00230
Organism: Flavobacterium album (Prokaryotes > Bacteria > Bacteroidota > Flavobacterium)
Projected from a reference pathway through KEGG orthologs, so not all of it need apply to this organism.
Class: Metabolism > Nucleotide metabolism

[De novo purine biosynthesis, PRPP + glutamine => IMP (module M00048, complete in this genome)]
1) 5-Phospho-alpha-D-ribose 1-diphosphate + L-Glutamine => 5-Phosphoribosylamine. 5-Phosphoribosylamine + Diphosphate + L-Glutamate <=> L-Glutamine + 5-Phospho-alpha-D-ribose 1-diphosphate + H2O (R01072, EC 2.4.2.14). Catalysed by amidophosphoribosyltransferase: HYN59_03685.
2) 5-Phosphoribosylamine => 5'-Phosphoribosylglycinamide. ATP + 5-Phosphoribosylamine + Glycine <=> ADP + Orthophosphate + 5'-Phosphoribosylglycinamide (R04144, EC 6.3.4.13). Catalysed by phosphoribosylamine---glycine ligase: HYN59_04690.
3) 5'-Phosphoribosylglycinamide => 5'-Phosphoribosyl-N-formylglycinamide. 10-Formyltetrahydrofolate + 5'-Phosphoribosylglycinamide <=> Tetrahydrofolate + 5'-Phosphoribosyl-N-formylglycinamide (R04325, EC 2.1.2.2). Catalysed by phosphoribosylglycinamide formyltransferase 1: HYN59_03715. Alternatively: Formate + ATP + 5'-Phosphoribosylglycinamide <=> ADP + Orthophosphate + 5'-Phosphoribosyl-N-formylglycinamide (R06974, EC 6.3.1.21). Catalysed by phosphoribosylglycinamide formyltransferase 2: purT (HYN59_06895).
4) 5'-Phosphoribosyl-N-formylglycinamide => 2-(Formamido)-N1-(5'-phosphoribosyl)acetamidine. ATP + 5'-Phosphoribosyl-N-formylglycinamide + L-Glutamine + H2O <=> ADP + Orthophosphate + 2-(Formamido)-N1-(5'-phosphoribosyl)acetamidine + L-Glutamate (R04463, EC 6.3.5.3). Catalysed by phosphoribosylformylglycinamidine synthase: HYN59_10745.
5) 2-(Formamido)-N1-(5'-phosphoribosyl)acetamidine => Aminoimidazole ribotide. ATP + 2-(Formamido)-N1-(5'-phosphoribosyl)acetamidine <=> ADP + Orthophosphate + Aminoimidazole ribotide (R04208, EC 6.3.3.1). Catalysed by phosphoribosylformylglycinamidine cyclo-ligase: HYN59_10820.
6) Aminoimidazole ribotide => 5-Carboxyamino-1-(5-phospho-D-ribosyl)imidazole. ATP + Aminoimidazole ribotide + HCO3- <=> ADP + Orthophosphate + 5-Carboxyamino-1-(5-phospho-D-ribosyl)imidazole (R07404, EC 6.3.4.18). Catalysed by 5-(carboxyamino)imidazole ribonucleotide synthase: HYN59_01430.
7) 5-Carboxyamino-1-(5-phospho-D-ribosyl)imidazole <=> 1-(5-Phospho-D-ribosyl)-5-amino-4-imidazolecarboxylate (R07405, EC 5.4.99.18). Catalysed by 5-(carboxyamino)imidazole ribonucleotide mutase: purE (HYN59_01435).
8) 1-(5-Phospho-D-ribosyl)-5-amino-4-imidazolecarboxylate <=> 1-(5'-Phosphoribosyl)-5-amino-4-(N-succinocarboxamide)-imidazole. ATP + 1-(5-Phospho-D-ribosyl)-5-amino-4-imidazolecarboxylate + L-Aspartate <=> ADP + Orthophosphate + 1-(5'-Phosphoribosyl)-5-amino-4-(N-succinocarboxamide)-imidazole (R04591, EC 6.3.2.6). Catalysed by phosphoribosylaminoimidazole-succinocarboxamide synthase: HYN59_14545.
9) 1-(5'-Phosphoribosyl)-5-amino-4-(N-succinocarboxamide)-imidazole <=> 1-(5'-Phosphoribosyl)-5-amino-4-imidazolecarboxamide. 1-(5'-Phosphoribosyl)-5-amino-4-(N-succinocarboxamide)-imidazole <=> Fumarate + 1-(5'-Phosphoribosyl)-5-amino-4-imidazolecarboxamide (R04559, EC 4.3.2.2). Catalysed by adenylosuccinate lyase: HYN59_12105.
10) 1-(5'-Phosphoribosyl)-5-amino-4-imidazolecarboxamide => 1-(5'-Phosphoribosyl)-5-formamido-4-imidazolecarboxamide. 10-Formyltetrahydrofolate + 1-(5'-Phosphoribosyl)-5-amino-4-imidazolecarboxamide <=> Tetrahydrofolate + 1-(5'-Phosphoribosyl)-5-formamido-4-imidazolecarboxamide (R04560, EC 2.1.2.3). Catalysed by phosphoribosylaminoimidazolecarboxamide formyltransferase / IMP cyclohydrolase: HYN59_07445.
11) 1-(5'-Phosphoribosyl)-5-formamido-4-imidazolecarboxamide <=> IMP. IMP + H2O <=> 1-(5'-Phosphoribosyl)-5-formamido-4-imidazolecarboxamide (R01127, EC 3.5.4.10). Catalysed by phosphoribosylaminoimidazolecarboxamide formyltransferase / IMP cyclohydrolase: HYN59_07445.

[Guanine ribonucleotide biosynthesis, IMP => GDP,GTP (module M00050, complete in this genome)]
1) IMP => Xanthosine 5'-phosphate. IMP + NAD+ + H2O <=> Xanthosine 5'-phosphate + NADH + H+ (R01130, EC 1.1.1.205). Catalysed by IMP dehydrogenase: HYN59_13780.
2) Xanthosine 5'-phosphate => GMP. ATP + Xanthosine 5'-phosphate + Ammonia <=> AMP + Diphosphate + GMP (R01230, EC 6.3.5.2). Catalysed by GMP synthase (glutamine-hydrolysing): HYN59_10860. Alternatively: ATP + Xanthosine 5'-phosphate + L-Glutamine + H2O <=> AMP + Diphosphate + GMP + L-Glutamate (R01231, EC 6.3.5.2). Catalysed by GMP synthase (glutamine-hydrolysing): HYN59_10860.
3) GMP <=> GDP. ATP + GMP <=> ADP + GDP (R00332, EC 2.7.4.8). Catalysed by guanylate kinase: HYN59_05355.
4) GDP <=> GTP. ATP + GDP <=> ADP + GTP (R00330, EC 2.7.4.6). Catalysed by nucleoside-diphosphate kinase: HYN59_17785.

[Deoxyribonucleotide biosynthesis, ADP/GDP/CDP/UDP => dATP/dGTP/dCTP/dUTP (module M00053, complete in this genome)]
1) ADP => dADP. dADP + Thioredoxin disulfide + H2O <=> Thioredoxin + ADP (R02017, EC 1.17.4.1). Catalysed by ribonucleoside-diphosphate reductase alpha chain: HYN59_05975; ribonucleoside-diphosphate reductase beta chain: HYN59_05970.
2) dADP <=> dATP. ATP + dADP <=> ADP + dATP (R01137, EC 2.7.4.6). Catalysed by nucleoside-diphosphate kinase: HYN59_17785.
3) New starting compound: GDP => dGDP. dGDP + Thioredoxin disulfide + H2O <=> GDP + Thioredoxin (R02019, EC 1.17.4.1). Catalysed by ribonucleoside-diphosphate reductase alpha chain: HYN59_05975; ribonucleoside-diphosphate reductase beta chain: HYN59_05970.
4) dGDP <=> dGTP. ATP + dGDP <=> ADP + dGTP (R01857, EC 2.7.4.6). Catalysed by nucleoside-diphosphate kinase: HYN59_17785.
5) New starting compound: CDP => dCDP. dCDP + Thioredoxin disulfide + H2O <=> Thioredoxin + CDP (R02024, EC 1.17.4.1). Catalysed by ribonucleoside-diphosphate reductase alpha chain: HYN59_05975; ribonucleoside-diphosphate reductase beta chain: HYN59_05970.
6) dCDP => dCTP. ATP + dCDP <=> ADP + dCTP (R02326, EC 2.7.4.6). Catalysed by nucleoside-diphosphate kinase: HYN59_17785.
7) New starting compound: UDP => dUDP. dUDP + Thioredoxin disulfide + H2O <=> Thioredoxin + UDP (R02018, EC 1.17.4.1). Catalysed by ribonucleoside-diphosphate reductase alpha chain: HYN59_05975; ribonucleoside-diphosphate reductase beta chain: HYN59_05970.
8) dUDP => dUTP. ATP + dUDP <=> ADP + dUTP (R02331, EC 2.7.4.6). Catalysed by nucleoside-diphosphate kinase: HYN59_17785.

[Adenine ribonucleotide biosynthesis, IMP => ADP,ATP (module M00049, partly present)]
1) IMP => N6-(1,2-Dicarboxyethyl)-AMP. GTP + IMP + L-Aspartate <=> GDP + Orthophosphate + N6-(1,2-Dicarboxyethyl)-AMP (R01135, EC 6.3.4.4). Catalysed by adenylosuccinate synthase: HYN59_17385.
2) N6-(1,2-Dicarboxyethyl)-AMP => AMP. N6-(1,2-Dicarboxyethyl)-AMP <=> Fumarate + AMP (R01083, EC 4.3.2.2). Catalysed by adenylosuccinate lyase: HYN59_12105.
3) AMP <=> ADP. Reaction R00127 or R00333. No gene is listed for this step.
4) ADP <=> ATP. ATP + NDP <=> ADP + Nucleoside triphosphate (R00331, EC 2.7.4.6). Catalysed by nucleoside-diphosphate kinase: HYN59_17785.

[Guanine ribonucleotide degradation, GMP => Urate (module M00959, partly present)]
1) GMP => Guanosine. GMP + H2O <=> Guanosine + Orthophosphate (R01227, EC 3.1.3.5). Catalysed by 5'-nucleotidase: HYN59_11125; 5'/3'-nucleotidase: HYN59_07400.
2) Guanosine <=> Guanine. Guanosine + Orthophosphate <=> Guanine + alpha-D-Ribose 1-phosphate (R02147, EC 2.4.2.1). Catalysed by purine-nucleoside phosphorylase: HYN59_00265.
3) Guanine => Xanthine. Reaction R01676. No gene is listed for this step.
4) Xanthine => Urate. Reaction R02103 or R02107. No gene is listed for this step.

[Further reactions]
  IMP => Inosine. IMP + H2O <=> Inosine + Orthophosphate (R01126, EC 3.1.3.5). Catalysed by 5'-nucleotidase: HYN59_11125; 5'/3'-nucleotidase: HYN59_07400.
  AMP => Adenosine. AMP + H2O <=> Adenosine + Orthophosphate (R00183, EC 3.1.3.5). Catalysed by 5'-nucleotidase: HYN59_11125; 5'/3'-nucleotidase: HYN59_07400.
  Inosine <=> Hypoxanthine. Inosine + Orthophosphate <=> Hypoxanthine + alpha-D-Ribose 1-phosphate (R01863, EC 2.4.2.1). Catalysed by purine-nucleoside phosphorylase: HYN59_00265.
  D-Ribose 5-phosphate => 5-Phospho-alpha-D-ribose 1-diphosphate. ATP + D-Ribose 5-phosphate <=> AMP + 5-Phospho-alpha-D-ribose 1-diphosphate (R01049, EC 2.7.6.1). Catalysed by ribose-phosphate pyrophosphokinase: HYN59_05750, HYN59_06540.
  1-(5'-Phosphoribosyl)-5-amino-4-imidazolecarboxamide <=> 5-Amino-4-imidazolecarboxyamide. 1-(5'-Phosphoribosyl)-5-amino-4-imidazolecarboxamide + Diphosphate <=> 5-Amino-4-imidazolecarboxyamide + 5-Phospho-alpha-D-ribose 1-diphosphate (R04378, EC 2.4.2.7). Catalysed by adenine phosphoribosyltransferase: HYN59_11440.
  Adenine <=> Deoxyadenosine. Deoxyadenosine + Orthophosphate <=> Adenine + 2-Deoxy-D-ribose 1-phosphate (R02557, EC 2.4.2.1). Catalysed by purine-nucleoside phosphorylase: HYN59_00265.
  Deoxyadenosine => dAMP. ATP + Deoxyadenosine <=> ADP + dAMP (R02089, EC 2.7.1.76). Catalysed by deoxyadenosine/deoxycytidine kinase: HYN59_07585.
  dAMP <=> Deoxyadenosine. dAMP + H2O <=> Deoxyadenosine + Orthophosphate (R02088, EC 3.1.3.5). Catalysed by 5'-nucleotidase: HYN59_11125; 5'/3'-nucleotidase: HYN59_07400.
  Deoxyinosine <=> Hypoxanthine. Deoxyinosine + Orthophosphate <=> Hypoxanthine + 2-Deoxy-D-ribose 1-phosphate (R02748, EC 2.4.2.1). Catalysed by purine-nucleoside phosphorylase: HYN59_00265.
  AMP <=> Adenine. AMP + Diphosphate <=> Adenine + 5-Phospho-alpha-D-ribose 1-diphosphate (R00190, EC 2.4.2.7). Catalysed by adenine phosphoribosyltransferase: HYN59_11440.
  Adenosine <=> Adenine. Adenosine + Orthophosphate <=> Adenine + alpha-D-Ribose 1-phosphate (R01561, EC 2.4.2.1). Catalysed by purine-nucleoside phosphorylase: HYN59_00265.
  Xanthosine 5'-phosphate => Xanthosine. Xanthosine 5'-phosphate + H2O <=> Xanthosine + Orthophosphate (R02719, EC 3.1.3.5). Catalysed by 5'-nucleotidase: HYN59_11125; 5'/3'-nucleotidase: HYN59_07400.
  Xanthosine <=> Xanthine. Xanthosine + Orthophosphate <=> Xanthine + alpha-D-Ribose 1-phosphate (R02297, EC 2.4.2.1). Catalysed by purine-nucleoside phosphorylase: HYN59_00265.
  ATP => 3',5'-Cyclic AMP. ATP <=> 3',5'-Cyclic AMP + Diphosphate (R00089, EC 4.6.1.1). Catalysed by adenylate cyclase: HYN59_03760, HYN59_05820.
  dGTP => dGMP. dGTP + H2O <=> dGMP + Diphosphate (R01855, EC 3.6.1.-). Catalysed by XTP/dITP diphosphohydrolase: HYN59_12575.
  dGMP <=> Deoxyguanosine. dGMP + H2O <=> Deoxyguanosine + Orthophosphate (R01968, EC 3.1.3.5). Catalysed by 5'-nucleotidase: HYN59_11125; 5'/3'-nucleotidase: HYN59_07400.
  dGMP <=> dGDP. ATP + dGMP <=> ADP + dGDP (R02090, EC 2.7.4.8). Catalysed by guanylate kinase: HYN59_05355.
  N6-Succino-2-amino-2'-deoxyadenylate => dZMP. N6-Succino-2-amino-2'-deoxyadenylate <=> dZMP + Fumarate (R12851, EC 4.3.2.2). Catalysed by adenylosuccinate lyase: HYN59_12105.
  dZMP => dZDP. dZMP + ATP <=> dZDP + ADP (R12852, EC 2.7.4.8). Catalysed by guanylate kinase: HYN59_05355.
  dZDP => dZTP. dZDP + ATP <=> dZTP + ADP (R12853, EC 2.7.4.6). Catalysed by nucleoside-diphosphate kinase: HYN59_17785.
  Deoxyguanosine <=> Guanine. Deoxyguanosine + Orthophosphate <=> Guanine + 2-Deoxy-D-ribose 1-phosphate (R01969, EC 2.4.2.1). Catalysed by purine-nucleoside phosphorylase: HYN59_00265.
  dGTP => Deoxyguanosine. dGTP + H2O <=> Deoxyguanosine + Triphosphate (R01856, EC 3.1.5.1). Catalysed by dGTPase: HYN59_05990.
  GTP => Guanosine 3'-diphosphate 5'-triphosphate. ATP + GTP <=> AMP + Guanosine 3'-diphosphate 5'-triphosphate (R00429, EC 2.7.6.5). Catalysed by GTP diphosphokinase / guanosine-3',5'-bis(diphosphate) 3'-diphosphatase: HYN59_17370.
  Guanosine 3'-diphosphate 5'-triphosphate <=> Guanosine 3',5'-bis(diphosphate). Guanosine 3'-diphosphate 5'-triphosphate + H2O <=> Guanosine 3',5'-bis(diphosphate) + Orthophosphate (R03409, EC 3.6.1.11, 3.6.1.40). Catalysed by exopolyphosphatase / guanosine-5'-triphosphate,3'-diphosphate pyrophosphatase: HYN59_13730.
  Guanosine 3',5'-bis(diphosphate) <=> GDP. Guanosine 3',5'-bis(diphosphate) + H2O <=> GDP + Diphosphate (R00336, EC 3.1.7.2). Catalysed by GTP diphosphokinase / guanosine-3',5'-bis(diphosphate) 3'-diphosphatase: HYN59_17370.
  GTP => 3',5'-Cyclic GMP. GTP <=> 3',5'-Cyclic GMP + Diphosphate (R00434, EC 4.6.1.1). Catalysed by adenylate cyclase: HYN59_03760, HYN59_05820.
  IDP <=> ITP. ATP + IDP <=> ADP + ITP (R00722, EC 2.7.4.6). Catalysed by nucleoside-diphosphate kinase: HYN59_17785.
  ITP => IMP. ITP + H2O <=> IMP + Diphosphate (R00720, EC 3.6.1.66). Catalysed by XTP/dITP diphosphohydrolase: HYN59_12575.
  alpha-D-Ribose 1-phosphate <=> D-Ribose 5-phosphate (R01057, EC 5.4.2.2). Catalysed by phosphoglucomutase: HYN59_09515.
  XTP => Xanthosine 5'-phosphate. XTP + H2O <=> Xanthosine 5'-phosphate + Diphosphate (R02720, EC 3.6.1.66). Catalysed by XTP/dITP diphosphohydrolase: HYN59_12575.
  dIDP <=> dITP. ATP + dIDP <=> ADP + dITP (R03530, EC 2.7.4.6). Catalysed by nucleoside-diphosphate kinase: HYN59_17785.
  dITP => 2'-Deoxyinosine 5'-phosphate. dITP + H2O <=> 2'-Deoxyinosine 5'-phosphate + Diphosphate (R03531, EC 3.6.1.66). Catalysed by XTP/dITP diphosphohydrolase: HYN59_12575.
  3'-AMP => Adenosine. 3'-AMP + H2O <=> Adenosine + Orthophosphate (R01562, EC 3.1.3.6). Catalysed by 5'/3'-nucleotidase: HYN59_07400.
  Guanosine 3'-phosphate => Guanosine. Guanosine 3'-phosphate + H2O <=> Guanosine + Orthophosphate (R02148, EC 3.1.3.6). Catalysed by 5'/3'-nucleotidase: HYN59_07400.
  Sulfate => Adenylyl sulfate. ATP + Sulfate <=> Diphosphate + Adenylyl sulfate (R00529, EC 2.7.7.4). Catalysed by sulfate adenylyltransferase subunit 1: HYN59_08295; sulfate adenylyltransferase subunit 2: HYN59_08290.
  Adenylyl sulfate => 3'-Phosphoadenylyl sulfate. ATP + Adenylyl sulfate <=> ADP + 3'-Phosphoadenylyl sulfate (R00509, EC 2.7.1.25). Catalysed by adenylylsulfate kinase: cysC (HYN59_08285).

[Modules complete in this genome]
  De novo purine biosynthesis, PRPP + glutamine => IMP (M00048)
  Guanine ribonucleotide biosynthesis, IMP => GDP,GTP (M00050)
  Deoxyribonucleotide biosynthesis, ADP/GDP/CDP/UDP => dATP/dGTP/dCTP/dUTP (M00053)
  PRPP biosynthesis, ribose-5P => PRPP (M00005)
